OR7A10
Organism: Homo sapiens
Evidence: text mining, prediction, high-throughput screens or automatic expansion of pathway diagrams; not curated as such by hand
Identifier: O76100
Protein name: Olfactory receptor 7A10

Text-mined or predicted regulation:
- HIF1A (Hypoxia-inducible factor 1-alpha) regulates transcription of OR7A10 [PAZAR, DoRothEA confidence D; PMID 21447827]
- Transcription factors without a cited paper, each regulates transcription of OR7A10: MITF [PAZAR, DoRothEA confidence D]

Intercellular roles and location: cell surface, plasma membrane, receptor, transmembrane